Organism: Eragrostis curvula
Source: MapMan bin assignment (PLAZA 5.0)

Genes assigned to this bin (3):
- EJB05_51467
- EJB05_38624
- EJB05_20610

MapMan bin: Redox homeostasis > thiol-based redox regulation > thioredoxin reductase activities > ferredoxin-dependent thioredoxin reductase (FTR) complex > subunit alpha
Identifier: 10.4.1.2.1
Parent bin: Redox homeostasis > thiol-based redox regulation > thioredoxin reductase activities > ferredoxin-dependent thioredoxin reductase (FTR) complex
